Regulon: Carubv10017644m.g targets
Species: Capsella rubella
Database: PlantRegMap
Method: promoter scan with the factor's binding motif, no further support

Genes with the motif in their promoter (322):
Carubv10005025m.g, Carubv10008720m.g, Carubv10009761m.g, Carubv10008987m.g, Carubv10006104m.g, Carubv10016955m.g, Carubv10010546m.g, Carubv10008140m.g, Carubv10004170m.g, Carubv10010035m.g, Carubv10011257m.g, Carubv10026411m.g, Carubv10007331m.g, Carubv10010898m.g, Carubv10020517m.g, Carubv10014573m.g, Carubv10004225m.g, Carubv10006657m.g, Carubv10021092m.g, Carubv10002820m.g, Carubv10003843m.g, Carubv10009125m.g, Carubv10025433m.g, Carubv10027469m.g, Carubv10005376m.g,
Carubv10005978m.g, Carubv10011533m.g, Carubv10013201m.g, Carubv10006365m.g, Carubv10022112m.g, Carubv10022152m.g, Carubv10020363m.g, Carubv10011886m.g, Carubv10012116m.g, Carubv10017768m.g, Carubv10019304m.g, Carubv10023602m.g, Carubv10024570m.g, Carubv10000198m.g, Carubv10006058m.g, Carubv10005432m.g, Carubv10010760m.g, Carubv10024203m.g, Carubv10003026m.g, Carubv10024348m.g, Carubv10000600m.g, Carubv10028675m.g, Carubv10005430m.g, Carubv10007398m.g, Carubv10016868m.g,
Carubv10020097m.g, Carubv10000889m.g, Carubv10009430m.g, Carubv10021019m.g, Carubv10016406m.g, Carubv10021117m.g, Carubv10004853m.g, Carubv10020596m.g, Carubv10001609m.g, Carubv10011777m.g, Carubv10027920m.g, Carubv10011865m.g, Carubv10009180m.g, Carubv10021148m.g, Carubv10008083m.g, Carubv10025734m.g, Carubv10002938m.g, Carubv10013991m.g, Carubv10025562m.g, Carubv10015909m.g, Carubv10017877m.g, Carubv10027466m.g, Carubv10027789m.g, Carubv10025818m.g, Carubv10005658m.g,
Carubv10008549m.g, Carubv10012414m.g, Carubv10011438m.g, Carubv10003095m.g, Carubv10007994m.g, Carubv10027004m.g, Carubv10000359m.g, Carubv10023912m.g, Carubv10003019m.g, Carubv10023525m.g, Carubv10005307m.g, Carubv10012226m.g, Carubv10025726m.g, Carubv10013456m.g, Carubv10016503m.g, Carubv10021004m.g, Carubv10004849m.g, Carubv10006122m.g, Carubv10011819m.g, Carubv10016638m.g, Carubv10005102m.g, Carubv10005724m.g, Carubv10009775m.g, Carubv10005624m.g, Carubv10019275m.g,
Carubv10004594m.g, Carubv10017073m.g, Carubv10028268m.g, Carubv10009310m.g, Carubv10007575m.g, Carubv10009896m.g, Carubv10004082m.g, Carubv10022164m.g, Carubv10014144m.g, Carubv10009696m.g, Carubv10003072m.g, Carubv10021661m.g, Carubv10008781m.g, Carubv10026938m.g, Carubv10023745m.g, Carubv10014293m.g, Carubv10028288m.g, Carubv10018915m.g, Carubv10024588m.g, Carubv10023921m.g, Carubv10023215m.g, Carubv10010456m.g, Carubv10022989m.g, Carubv10011528m.g, Carubv10002275m.g,
Carubv10010706m.g, Carubv10002053m.g, Carubv10015804m.g, Carubv10005253m.g, Carubv10013145m.g, Carubv10008207m.g, Carubv10000878m.g, Carubv10022497m.g, Carubv10017635m.g, Carubv10020897m.g, Carubv10012920m.g, Carubv10027311m.g, Carubv10010306m.g, Carubv10006928m.g, Carubv10008804m.g, Carubv10006661m.g, Carubv10015794m.g, Carubv10021755m.g, Carubv10008544m.g, Carubv10013255m.g, Carubv10009144m.g, Carubv10001380m.g, Carubv10011823m.g, Carubv10007955m.g, Carubv10020938m.g,
Carubv10003446m.g, Carubv10017738m.g, Carubv10010346m.g, Carubv10017428m.g, Carubv10002495m.g, Carubv10002437m.g, Carubv10009920m.g, Carubv10023775m.g, Carubv10012083m.g, Carubv10025272m.g, Carubv10010086m.g, Carubv10002259m.g, Carubv10009989m.g, Carubv10021591m.g, Carubv10023424m.g, Carubv10017454m.g, Carubv10026378m.g, Carubv10023617m.g, Carubv10028474m.g, Carubv10016740m.g, Carubv10020435m.g, Carubv10011176m.g, Carubv10021737m.g, Carubv10025368m.g, Carubv10016910m.g,
Carubv10008321m.g, Carubv10019917m.g, Carubv10028156m.g, Carubv10026134m.g, Carubv10027823m.g, Carubv10007694m.g, Carubv10001165m.g, Carubv10023619m.g, Carubv10024929m.g, Carubv10022326m.g, Carubv10003434m.g, Carubv10016499m.g, Carubv10015235m.g, Carubv10027347m.g, Carubv10002725m.g, Carubv10000549m.g, Carubv10007194m.g, Carubv10002878m.g, Carubv10019166m.g, Carubv10024886m.g, Carubv10020055m.g, Carubv10005426m.g, Carubv10015760m.g, Carubv10019357m.g, Carubv10007963m.g,
Carubv10023250m.g, Carubv10015514m.g, Carubv10004671m.g, Carubv10011312m.g, Carubv10011687m.g, Carubv10003891m.g, Carubv10022209m.g, Carubv10022202m.g, Carubv10007860m.g, Carubv10018743m.g, Carubv10020572m.g, Carubv10028069m.g, Carubv10003107m.g, Carubv10009325m.g, Carubv10002263m.g, Carubv10023974m.g, Carubv10021820m.g, Carubv10017231m.g, Carubv10001531m.g, Carubv10025262m.g, Carubv10007404m.g, Carubv10005301m.g, Carubv10001202m.g, Carubv10016453m.g, Carubv10026522m.g,
Carubv10005341m.g, Carubv10027492m.g, Carubv10001562m.g, Carubv10003527m.g, Carubv10000269m.g, Carubv10007777m.g, Carubv10021106m.g, Carubv10020967m.g, Carubv10008222m.g, Carubv10027579m.g, Carubv10020883m.g, Carubv10018587m.g, Carubv10028686m.g, Carubv10020539m.g, Carubv10000848m.g, Carubv10018841m.g, Carubv10027591m.g, Carubv10025690m.g, Carubv10019722m.g, Carubv10026791m.g, Carubv10012147m.g, Carubv10014691m.g, Carubv10018336m.g, Carubv10011382m.g, Carubv10021641m.g,
Carubv10018340m.g, Carubv10016603m.g, Carubv10011142m.g, Carubv10023593m.g, Carubv10018008m.g, Carubv10010786m.g, Carubv10028510m.g, Carubv10017464m.g, Carubv10019686m.g, Carubv10025651m.g, Carubv10007412m.g, Carubv10009976m.g, Carubv10007419m.g, Carubv10022774m.g, Carubv10023510m.g, Carubv10003710m.g, Carubv10005022m.g, Carubv10010194m.g, Carubv10019128m.g, Carubv10011895m.g, Carubv10001246m.g, Carubv10007703m.g, Carubv10020368m.g, Carubv10027645m.g, Carubv10003603m.g,
Carubv10007169m.g, Carubv10021590m.g, Carubv10004672m.g, Carubv10007961m.g, Carubv10006350m.g, Carubv10016630m.g, Carubv10002893m.g, Carubv10021166m.g, Carubv10000927m.g, Carubv10013106m.g, Carubv10005625m.g, Carubv10010624m.g, Carubv10009946m.g, Carubv10006461m.g, Carubv10000139m.g, Carubv10002225m.g, Carubv10023464m.g, Carubv10006980m.g, Carubv10021244m.g, Carubv10018012m.g, Carubv10017071m.g, Carubv10021312m.g, Carubv10001896m.g, Carubv10004107m.g, Carubv10026580m.g,
Carubv10005824m.g, Carubv10022060m.g, Carubv10002196m.g, Carubv10021731m.g, Carubv10025730m.g, Carubv10011341m.g, Carubv10023321m.g, Carubv10011056m.g, Carubv10018371m.g, Carubv10002138m.g, Carubv10005958m.g, Carubv10018769m.g, Carubv10010607m.g, Carubv10020199m.g, Carubv10022903m.g, Carubv10016571m.g, Carubv10013312m.g, Carubv10000253m.g, Carubv10011388m.g, Carubv10016654m.g, Carubv10017235m.g, Carubv10004843m.g
